One subsystem of AGORA2 Acidaminococcus sp HPA0509, a genome-scale metabolic model of Acidaminococcus sp HPA0509, version 2.01: 30 reactions and 14 genes.

1. 3-deoxy-D-manno-octulosonic-acid 8-phosphate synthease, reversible, EC 2.5.1.55
   D-Arabinose 5-phosphate + H2O + Phosphoenolpyruvate ⇌ 3-Deoxy-D-manno-octulosonate 8-phosphate + phosphate  (cytosol)
   Genes: HMPREF1479_RS05190

2. 3-deoxy-manno-octulosonate-8-phosphatase, EC 3.1.3.45
   H2O + 3-Deoxy-D-manno-octulosonate 8-phosphate → 3-Deoxy-D-manno-2-octulosonate + phosphate  (cytosol)
   Genes: HMPREF1479_RS05180

3. 3-deoxy-manno-octulosonate cytidylyltransferase, EC 2.7.7.38
   CTP + 3-Deoxy-D-manno-2-octulosonate → CMP-3-deoxy-D-manno-octulosonate + Diphosphate  (cytosol)
   Genes: HMPREF1479_RS05195

4. 3-deoxy-D-manno-octulosonic acid transferase, EC 2.4.99.13
   CMP-3-deoxy-D-manno-octulosonate + KDO-lipid IV(A) ⇌ CMP + H+ + KDO(2)-lipid IV(A)  (cytosol)

5. Endotoxin Synthesis (lauroyl transferase), EC 2.3.1.-
   Dodecanoyl-ACP (n-C12:0ACP) + KDO(2)-lipid IV(A) → acyl carrier protein + KDO(2)-lipid IV(A) with laurate  (cytosol)
   Genes: HMPREF1479_RS00730 or HMPREF1479_RS05175

6. Endotoxin Synthesis (myristoyl transferase), EC 2.3.1.-
   KDO(2)-lipid IV(A) with laurate + Myristoyl-ACP (n-C14:0ACP) → acyl carrier protein + KDO(2)-lipid (A)  (cytosol)

7. heptosyltransferase I (LPS core synthesis), EC 2.4.1.-
   ADP-L-glycero-D-manno-heptose + KDO(2)-lipid (A) → ADP + H+ + heptosyl-kdo2-lipidA  (cytosol)
   Genes: HMPREF1479_RS03775

8. heptosyltransferase II (LPS core synthesis), EC 2.4.1.-
   ADP-L-glycero-D-manno-heptose + heptosyl-kdo2-lipidA → ADP + H+ + heptosyl-heptosyl-kdo2-lipidA  (cytosol)
   Genes: HMPREF1479_RS06580 or HMPREF1479_RS03770

9. LPS heptose kinase I (LPS core synthesis), EC 2.7.1.166
   ATP + heptosyl-heptosyl-kdo2-lipidA → ADP + H+ + phospho-heptosyl-heptosyl-kdo2-lipidA  (cytosol)

10. heptosyltransferase III (LPS core synthesis), EC 2.4.1.-
   ADP-L-glycero-D-manno-heptose + phospho-heptosyl-heptosyl-kdo2-lipidA → ADP + H+ + heptosyl-phospho-heptosyl-heptosyl-kdo2-lipidA  (cytosol)

11. LPS heptose kinase II (LPS core synthesis), EC 2.7.1.167
   ATP + heptosyl-phospho-heptosyl-heptosyl-kdo2-lipidA → ADP + H+ + phospho-heptosyl-phospho-heptosyl-heptosyl-kdo2-lipidA  (cytosol)

12. 3-deoxy-D-manno-octulosonic acid transferase III (LPS core biosynthesis), EC 2.4.99.12
   CMP-3-deoxy-D-manno-octulosonate + phospho-heptosyl-phospho-heptosyl-heptosyl-kdo2-lipidA → CMP + H+ + kdo-phospho-heptosyl-phospho-heptosyl-heptosyl-kdo2-lipidA  (cytosol)

13. rhamnosyltransferase I (LPS core biosynthesis), EC 2.4.1.-
   dTDP-L-rhamnose + kdo-phospho-heptosyl-phospho-heptosyl-heptosyl-kdo2-lipidA → dTDP + H+ + inner core oligosaccharide lipid A (E coli)  (cytosol)

14. glucosyltransferase I (LPS core synthesis), EC 2.4.1.-
   inner core oligosaccharide lipid A (E coli) + UDPglucose → glucosyl-inner core oligosaccharide lipid A + H+ + UDP  (cytosol)

15. galactosyltransferase I (LPS core synthesis), EC 2.4.1.-
   glucosyl-inner core oligosaccharide lipid A + UDPglucose → galactosyl-glucosyl-inner core oligosaccharide lipid A + H+ + UDP  (cytosol)

16. glucosyltransferase II (LPS core synthesis), EC 2.4.1.-
   galactosyl-glucosyl-inner core oligosaccharide lipid A + UDPglucose → glucosyl-galactosyl-glucosyl-inner core oligosaccharide lipid A + H+ + UDP  (cytosol)

17. glucosyltransferase III (LPS core synthesis), EC 2.4.1.-
   glucosyl-galactosyl-glucosyl-inner core oligosaccharide lipid A + UDPglucose → glucosyl-glucosyl-galactosyl-glucosyl-inner core oligosaccharide lipid A + H+ + UDP  (cytosol)
   Genes: HMPREF1479_RS06575

18. heptosyltransferase IV (LPS core synthesis), EC 2.4.1.56
   ADP-L-glycero-D-manno-heptose + glucosyl-glucosyl-galactosyl-glucosyl-inner core oligosaccharide lipid A → ADP + core oligosaccharide lipid A + H+  (cytosol)

19. 3-deoxy-D-manno-octulosonic acid transferase, EC 2.4.99.12
   CMP-3-deoxy-D-manno-octulosonate + 2,3,23-Tetrakis(beta-hydroxymyristoyl)-D-glucosaminyl-1,6-beta-D-glucosamine 1,4-bisphosphate → CMP + H+ + KDO-lipid IV(A)  (cytosol)

20. sedoheptulose 7-phosphate isomerase (reversible), EC 5.3.1.-
   Sedoheptulose 7-phosphate ⇌ D-Glycero-D-manno-heptose 7-phosphate  (cytosol)

21. D-glycero-D-manno-heptose 7-phosphate kinase, EC 2.7.1.167, 2.7.7.70
   ATP + D-Glycero-D-manno-heptose 7-phosphate → ADP + D-Glycero-D-manno-heptose 1,7-bisphosphate + H+  (cytosol)

22. D-glycero-D-manno-heptose 1,7-bisphosphate phosphatase, EC 3.1.3.82, 3.1.3.83
   D-Glycero-D-manno-heptose 1,7-bisphosphate + H2O → D-Glycero-D-manno-heptose 1-phosphate + phosphate  (cytosol)
   Genes: HMPREF1479_RS03780

23. D-glycero-D-manno-hepose 1-phosphate adenyltransferase, EC 2.7.1.167, 2.7.7.70
   ATP + D-Glycero-D-manno-heptose 1-phosphate + H+ → ADP-D-glycero-D-manno-heptose + Diphosphate  (cytosol)

24. ADP-D-glycero-D-manno-heptose epimerase, EC 5.1.3.20
   ADP-D-glycero-D-manno-heptose → ADP-L-glycero-D-manno-heptose  (cytosol)
   Genes: HMPREF1479_RS03785

25. dTDP-4-dehydrorhamnose reductase, reversible, EC 1.1.1.133
   dTDP-4-dehydro-6-deoxy-L-mannose(2-) + H+ + NADPH ⇌ dTDP-L-rhamnose + NADP+  (cytosol)
   Genes: HMPREF1479_RS03000

26. UDP-3-O-acetylglucosamine deacetylase, EC 3.5.1.108
   H2O + UDP-3-O-(3-hydroxytetradecanoyl)-N-acetylglucosamine → Acetate + UDP-3-O-(3-hydroxytetradecanoyl)-D-glucosamine  (cytosol)

27. UDP-3-O-(3-hydroxymyristoyl)glucosamine acyltransferase, EC 2.3.1.191
   (R)-3-Hydroxytetradecanoyl-[acyl-carrier protein] + UDP-3-O-(3-hydroxytetradecanoyl)-D-glucosamine → acyl carrier protein + H+ + UDP-2,3-bis(3-hydroxytetradecanoyl)glucosamine  (cytosol)
   Genes: HMPREF1479_RS00720

28. Lipid A disaccaride synthase, EC 2.4.1.182
   2,3-Bis(3-hydroxytetradecanoyl)-beta-D-glucosaminyl 1-phosphate + UDP-2,3-bis(3-hydroxytetradecanoyl)glucosamine → H+ + Lipid A Disaccharide + UDP  (cytosol)
   Genes: HMPREF1479_RS05210

29. Tetraacyldisaccharide 4kinase, EC 2.7.1.130
   ATP + Lipid A Disaccharide → ADP + H+ + 2,3,23-Tetrakis(beta-hydroxymyristoyl)-D-glucosaminyl-1,6-beta-D-glucosamine 1,4-bisphosphate  (cytosol)

30. UDP-sugar hydrolase, EC 3.6.1.45
   H2O + UDP-2,3-bis(3-hydroxytetradecanoyl)glucosamine → 2 H+ + 2,3-Bis(3-hydroxytetradecanoyl)-beta-D-glucosaminyl 1-phosphate + UMP  (cytosol)

Subsystem: Lipopolysaccharide biosynthesis